EMBL GEMs Pseudopedobacter saltans DSM 12145: Lipids
Organism: Pseudopedobacter saltans DSM 12145
7 reactions and 6 genes.
The model file names no subsystems; reactions are grouped by the subsystem or pathway that their identifiers have in BiGG, VMH, KEGG or MetaCyc, so a group may be only a fragment of its pathway.

reaction | equation | compartment | EC | gene rule | PMID
Acetyl CoA C acyltransferase  decanoyl CoA | Acetyl-CoA + Decanoyl CoA <=> 3-Oxododecanoyl-CoA + CoA | cytosol | 2.3.1.16 | WP_013633623.1 | -
Acetyl CoA C acyltransferase  dodecanoyl CoA | Acetyl-CoA + Dodecanoyl CoA n C120CoA <=> 3-Oxotetradecanoyl-CoA + CoA | cytosol | - | WP_013633623.1 | -
Acyl CoA dehydrogenase  2 methylbutnoyl CoA | O2 + 2 2-Methylbutanoyl-CoA => 2 H2O + 2 Trans-2-Methylbut-2-enoyl-CoA | cytosol | 1.3.99.2 | WP_013633624.1 | -
Acyl CoA dehydrogenase  decanoyl CoA | NAD+ + Decanoyl CoA <=> Trans-Dec-2-enoyl-CoA + H+ + NADH | cytosol | 1.1.1, 1.3.99.3 | WP_013633841.1 | -
Acyl CoA dehydrogenase  dodecanoyl CoA | NAD+ + Dodecanoyl CoA n C120CoA <=> H+ + NADH + Trans Dodec 2 enoyl CoA | cytosol | - | WP_013633841.1 | -
3 hydroxyacyl CoA dehydrogenase | NAD+ + 3-Hydroxy-2-methylpropanoate => H+ + NADH + S Methylmalonate semialdehyde | cytosol | - | WP_013633621.1 | -
B-ketoacyl synthetase (n-C14:0) | Acetyl-CoA + 17 H+ + 6 Malonyl-CoA + 12 NADPH => 6 CO2 + 7 CoA + 5 H2O + 12 NADP+ + Tetradecanoate (n-C14:0) | cytosol | 2.3.1.41 | WP_013633782.1 and WP_013634031.1 | -